Folate biosynthesis in unclassified Sutterella (metagenomic species pangenome msp_0466)
Subsystem of Gut microbiome atlas model msp_0466, a genome-scale metabolic model of unclassified Sutterella (metagenomic species pangenome msp_0466). It holds 13 reactions.
The model file names no subsystems; reactions are grouped by the subsystem or pathway that their identifiers have in BiGG, VMH, KEGG or MetaCyc, so a group may be only a fragment of its pathway.

reaction | equation | compartment | EC | gene rule | PMID
rxn00302: GTP 7,8-8,9-dihydrolase | H2O + GTP → Formamidopyrimidine nucleoside triphosphate | cytosol | 3.5.4.16 | - | -
rxn03419: Formamidopyrimidine nucleoside triphosphate 7,8-8,9-dihydrolase | H2O + Formamidopyrimidine nucleoside triphosphate ⇌ Formate + H+ + 2,5-Diaminopyrimidine nucleoside triphosphate | cytosol | 3.5.4.16 | - | -
rxn03421: GTP 7,8-8,9-dihydrolase | 2,5-Diaminopyrimidine nucleoside triphosphate ⇌ 2,5-Diamino-6-(5'-triphosphoryl-3',4'-trihydroxy-2'-oxopentyl)- amino-4-oxopyrimidine | cytosol | 3.5.4.16, 6.-.-.- | - | -
rxn03174: 2-Amino-4-hydroxy-6-(erythro-1,2,3-trihydroxypropyl) | 2,5-Diamino-6-(5'-triphosphoryl-3',4'-trihydroxy-2'-oxopentyl)- amino-4-oxopyrimidine → H2O + 7,8-Dihydroneopterin 3'-triphosphate | cytosol | 3.5.4.16 | - | -
rxn03167: 2-Amino-4-hydroxy-6-(erythro-1,2,3-trihydroxypropyl) | 3 H2O + 7,8-Dihydroneopterin 3'-triphosphate → 3 Phosphate + 3 H+ + Dihydroneopterin | cytosol | 3.1.3.1 | - | -
rxn02504: 2-Amino-4-hydroxy-6-(D-erythro-1,2,3-trihydroxypropyl)-7,8- | Dihydroneopterin ⇌ Glycolaldehyde + 6-hydroxymethyl dihydropterin | cytosol | 4.1.2.25 | - | -
rxn02200: 2-Amino-4-hydroxy-6-hydroxymethyl-7,8-dihydropteridine:4- | ABEE + 6-hydroxymethyl dihydropterin → H2O + Dihydropteroate | cytosol | 2.5.1.15 | - | -
rxn01603: 7,8-dihydropteroate:L-glutamate ligase (ADP-forming) | ATP + L-Glutamate + Dihydropteroate → ADP + Phosphate + H+ + Dihydrofolate | cytosol | 6.3.2.12, 6.3.2.17 | - | -
rxn02503: ATP:2-amino-4-hydroxy-6-hydroxymethyl-7,8-dihydropteridine | ATP + 6-hydroxymethyl dihydropterin → AMP + 2-Amino-4-hydroxy-6-hydroxymethyl-7-8-dihydropteridinediphosphate | cytosol | 2.7.6.3 | - | -
rxn02201: 2-Amino-4-hydroxy-6-hydroxymethyl-7,8-dihydropteridine- | ABEE + 2-Amino-4-hydroxy-6-hydroxymethyl-7-8-dihydropteridinediphosphate → PPi + Dihydropteroate | cytosol | 2.5.1.15 | - | -
rxn00689: Tetrahydrofolate:L-glutamate gamma-ligase (ADP-forming) | ATP + L-Glutamate + Tetrahydrofolate → ADP + Phosphate + H+ + THF-L-glutamate | cytosol | 6.3.2.17 | - | -
rxn01313: NADH:6,7-dihydropteridine oxidoreductase | NADH + H+ + Dihydrobiopterin → NAD + Tetrahydrobiopterin | cytosol | 1.5.1.34 | - | -
rxn01314: NADPH:6,7-dihydropteridine oxidoreductase | NADPH + H+ + Dihydrobiopterin → NADP + Tetrahydrobiopterin | cytosol | 1.5.1.34 | - | -